Organism: Okeania hirsuta. Proteins placed by automatic annotation (unreviewed entries).

Sub-pathway: D-fructose 6-phosphate from N-acetylneuraminate
Step 3 of 5: N-acylglucosamine-6-phosphate 2-epimerase (EC 5.1.3.9). Genes: D5R40_32965 (A0A3N6NAP8)
  an N-acyl-D-glucosamine 6-phosphate = an N-acyl-D-mannosamine 6-phosphate [RHEA:23932]

Pathway: N-acetylneuraminate degradation (amino-sugar metabolism) in Okeania hirsuta.
